DTDP-L-rhamnose biosynthesis in Chitinivorax tropicus

Class: Carbohydrate biosynthesis. Proteins placed by automatic annotation (unreviewed entries).

Member: dTDP-4-dehydrorhamnose 3,5-epimerase (EC 5.1.3.13). Genes: HNQ59_000372 (A0A840MFD2)
  dTDP-4-dehydro-6-deoxy-alpha-D-glucose = dTDP-4-dehydro-beta-L-rhamnose [RHEA:16969]
Member: dTDP-4-dehydrorhamnose reductase (EC 1.1.1.133). Genes: HNQ59_000371 (A0A840MIT7)
  dTDP-beta-L-rhamnose + NADP(+) = dTDP-4-dehydro-beta-L-rhamnose + NADPH + H(+) [RHEA:21796]
